Protein lipoylation via exogenous pathway in Larimichthys crocea

Class: Protein modification. Proteins placed by automatic annotation (unreviewed entries).

Other members. Genes: D5F01_LYC23465 (A0A6G0HH83)
